Organism: Anthoceros agrestis
Source: MapMan bin assignment (PLAZA 5.0)

Genes assigned to this bin (2):
- AagrBONN_evm.TU.Sc2ySwM_117.835
- AagrBONN_evm.TU.Sc2ySwM_344.170

MapMan bin: Multi-process regulation > SnRK1-kinase regulatory system > SnRK1 protein kinase complex > regulatory subunit betagamma
Identifier: 27.3.1.4
Parent bin: Multi-process regulation > SnRK1-kinase regulatory system > SnRK1 protein kinase complex
